NAD(+) biosynthesis in Porphyromonas somerae

Class: Cofactor biosynthesis. Proteins placed by automatic annotation (unreviewed entries).

Sub-pathway: NAD(+) from deamido-NAD(+) (L-Gln route)
Step 1 of 1: NAD(+) synthase (glutamine-hydrolyzing) (EC 6.3.5.1). Genes: nadE (HMPREF3185_00764, A0A134BAB4)
  deamido-NAD(+) + L-glutamine + ATP + H2O = L-glutamate + AMP + diphosphate + NAD(+) + H(+) [RHEA:24384]

Sub-pathway: nicotinate D-ribonucleotide from nicotinate
Step 1 of 1: nicotinate phosphoribosyltransferase (EC 6.3.4.21). Genes: pncB (HMPREF3185_01918, A0A134B130)
  5-phospho-alpha-D-ribose 1-diphosphate + nicotinate + ATP + H2O = nicotinate beta-D-ribonucleotide + ADP + phosphate + diphosphate [RHEA:36163]
